Organism: Candidatus Midichloria mitochondrii IricVA. Proteins placed by automatic annotation (unreviewed entries).

Member: phosphatidylglycerol--prolipoprotein diacylglyceryl transferase (EC 2.5.1.145). Genes: lgt (midi_00277, F7XV93)
  L-cysteinyl-[prolipoprotein] + a 1,2-diacyl-sn-glycero-3-phospho-(1'-sn-glycerol) = an S-1,2-diacyl-sn-glyceryl-L-cysteinyl-[prolipoprotein] + sn-glycerol 1-phosphate + H(+) [RHEA:56712]

Pathway: lipoprotein biosynthesis (diacylglyceryl transfer) (protein modification) in Candidatus Midichloria mitochondrii IricVA.
